Organism: Liquorilactobacillus ghanensis DSM 18630. Proteins placed by automatic annotation (unreviewed entries).

Sub-pathway: 3-deoxy-D-manno-octulosonate from D-ribulose 5-phosphate
Step 2 of 3: 3-deoxy-8-phosphooctulonate synthase (EC 2.5.1.55). Genes: FC89_GL002059 (A0A0R1VQ39)
  D-arabinose 5-phosphate + phosphoenolpyruvate + H2O = 3-deoxy-alpha-D-manno-2-octulosonate-8-phosphate + phosphate [RHEA:14053]

Pathway: 3-deoxy-D-manno-octulosonate biosynthesis (carbohydrate biosynthesis) in Liquorilactobacillus ghanensis DSM 18630.
